Organism: Zea mays
Source: MapMan bin assignment (MapMan store resource 537)

Genes assigned to this bin (5):
LOC100272917, LOC100285569, LOC100501647, LOC103639761, Zm00001d018331

MapMan bin: Protein homeostasis > protein quality control > Hsp90 chaperone system > Hsp90/Hsp70-co-chaperone (HOP)
Identifier: 19.1.6.4
Parent bin: Protein homeostasis > protein quality control > Hsp90 chaperone system
